A KEGG organism pathway
Organism: Echinops telfairi (small Madagascar hedgehog) (Eukaryotes > Animals > Mammals > other Eutheria)
The steps and any description are KEGG's general ones. This genome's genes are matched to them by orthology.

## Genes
WNT3A (101638407): protein Wnt-3a [K00312]
WNT3 (101653676): proto-oncogene Wnt-3 [K00312]
HMOX1 (101642332): heme oxygenase 1 [K00510; EC 1.14.14.18]
DNMT1 (101652056): DNA (cytosine-5)-methyltransferase 1 isoform X1 [K00558; EC 2.1.1.37]
PIK3CD (101640675): phosphatidylinositol 4,5-bisphosphate 3-kinase catalytic subunit delta isoform [K00922; EC 2.7.1.153]
PIK3CA (101641853): phosphatidylinositol 4,5-bisphosphate 3-kinase catalytic subunit alpha isoform [K00922; EC 2.7.1.153]
PIK3CB (101654217): phosphatidylinositol 4,5-bisphosphate 3-kinase catalytic subunit beta isoform [K00922; EC 2.7.1.153]
PLCG1 (101651012): 1-phosphatidylinositol 4,5-bisphosphate phosphodiesterase gamma-1 [K01116; EC 3.1.4.11]
PLAU (101644662): urokinase-type plasminogen activator [K01348; EC 3.4.21.73]
MMP9 (101662935): matrix metalloproteinase-9 [K01403; EC 3.4.24.35]
GLS (101656356): glutaminase kidney isoform, mitochondrial [K01425; EC 3.5.1.2]
GLS2 (101660654): glutaminase liver isoform, mitochondrial [K01425; EC 3.5.1.2]
APC2 (101640142): adenomatous polyposis coli protein 2 isoform X4 [K02085]
APC (101656287): adenomatous polyposis coli protein isoform X3 [K02085]
CDK6 (101645619): cyclin-dependent kinase 6 [K02091; EC 2.7.11.22]
BCL2 (101659722): apoptosis regulator Bcl-2 [K02161]
CASP3 (101643856): caspase-3 isoform X1 [K02187; EC 3.4.22.56]
FZD3 (101664566): frizzled-3 [K02329]
MCL1 (101654686): induced myeloid leukemia cell differentiation protein Mcl-1 [K02539]
NFKB1 (101662652): nuclear factor NF-kappa-B p105 subunit isoform X1 [K02580]
NOTCH1 (101652666): neurogenic locus notch homolog protein 1 [K02599]
PIK3R1 (101655654): phosphatidylinositol 3-kinase regulatory subunit alpha isoform X1 [K02649]
101657368: phosphoinositide-3-kinase regulatory subunit alpha/beta/delta [K02649]
PIK3R2 (101659995): phosphatidylinositol 3-kinase regulatory subunit beta [K02649]
PRKCA (101638289): protein kinase C alpha type [K02677; EC 2.7.11.13]
HRAS (101663997): GTPase HRas isoform X1 [K02833]
SOS2 (101646109): son of sevenless homolog 2 [K03099]
SOS1 (101649001): son of sevenless homolog 1 isoform X1 [K03099]
PDGFA (101657212): platelet-derived growth factor subunit A [K04359]
EGFR (101652848): epidermal growth factor receptor [K04361; EC 2.7.10.1]
PDGFRA (101663213): platelet-derived growth factor receptor alpha [K04363; EC 2.7.10.1]
GRB2 (101660259): growth factor receptor-bound protein 2 isoform X1 [K04364]
RAF1 (101656360): RAF proto-oncogene serine/threonine-protein kinase isoform X3 [K04366; EC 2.7.11.1]
MAP2K1 (101650474): dual specificity mitogen-activated protein kinase kinase 1 [K04368; EC 2.7.12.2]
MAP2K2 (101643986): dual specificity mitogen-activated protein kinase kinase 2 [K04369; EC 2.7.12.2]
MAPK3 (101648971): mitogen-activated protein kinase 3 [K04371; EC 2.7.11.24]
MAPK1 (101661786): mitogen-activated protein kinase 1 [K04371; EC 2.7.11.24]
MYC (101649029): myc proto-oncogene protein isoform X3 [K04377]
101644559: stathmin-like [K04381]
101662859: stathmin-like [K04381]
STMN1 (101663615): stathmin [K04381]
CRK (101644047): adapter molecule crk [K04438]
CRKL (101660211): crk-like protein [K04438]
RPS6KA5 (101645368): ribosomal protein S6 kinase alpha-5 [K04445; EC 2.7.11.1]
101647784: LOW QUALITY PROTEIN: cellular tumor antigen p53-like [K04451]
TP53 (101656530): cellular tumor antigen p53 [K04451]
MAPK7 (101654790): mitogen-activated protein kinase 7 [K04464; EC 2.7.11.24]
CREBBP (101641939): CREB-binding protein [K04498; EC 2.3.1.48]
EP300 (101647070): histone acetyltransferase p300 isoform X2 [K04498; EC 2.3.1.48]
CCND1 (101657154): G1/S-specific cyclin-D1 [K04503]
RHOA (101662299): transforming protein RhoA [K04513]
ROCK1 (101642345): rho-associated protein kinase 1 isoform X1 [K04514; EC 2.7.11.39]
BMPR2 (101641503): bone morphogenetic protein receptor type-2 [K04671; EC 2.7.11.30]
STAT3 (101656698): signal transducer and activator of transcription 3 isoform X2 [K04692]
SOCS1 (101650439): suppressor of cytokine signaling 1 [K04694]
PIM1 (101659023): serine/threonine-protein kinase pim-1 [K04702; EC 2.7.11.1]
ATM (101649302): serine-protein kinase ATM [K04728; EC 2.7.11.1]
ERBB2 (101647544): receptor tyrosine-protein kinase erbB-2 [K05083; EC 2.7.10.1]
ERBB3 (101663176): LOW QUALITY PROTEIN: receptor tyrosine-protein kinase erbB-3 [K05084; EC 2.7.10.1]
PDGFRB (101650381): platelet-derived growth factor receptor beta isoform X1 [K05089; EC 2.7.10.1]
FGFR3 (101644525): LOW QUALITY PROTEIN: fibroblast growth factor receptor 3 [K05094; EC 2.7.10.1]
MET (101651069): hepatocyte growth factor receptor [K05099; EC 2.7.10.1]
VEGFA (101655464): vascular endothelial growth factor A [K05448]
EFNA5 (101641001): ephrin-A5 [K05462]
EFNA3 (101660415): ephrin-A3 [K05462]
EFNA1 (101660733): ephrin-A1 [K05462]
EFNA4 (123520870): ephrin-A4 [K05462]
ABCB1 (101645298): ATP-dependent translocase ABCB1 isoform X1 [K05658; EC 7.6.2.2]
ABCC1 (101643300): multidrug resistance-associated protein 1 [K05665; EC 7.6.2.3]
PAK4 (101640920): serine/threonine-protein kinase PAK 4 [K05734; EC 2.7.11.1]
RDX (101647335): radixin [K05762]
PLCG2 (101644253): 1-phosphatidylinositol 4,5-bisphosphate phosphodiesterase gamma-2 [K05859; EC 3.1.4.11]
CDC25B (101664078): M-phase inducer phosphatase 2 isoform X1 [K05866; EC 3.1.3.48]
CDC25C (101645781): M-phase inducer phosphatase 3 [K05867; EC 3.1.3.48]
HDAC1 (101664236): histone deacetylase 1 [K06067; EC 3.5.1.98]
HDAC2 (101664320): histone deacetylase 2 [K06067; EC 3.5.1.98]
TNN (101638287): tenascin-N [K06252]
TNXB (101645767): tenascin-X [K06252]
TNC (101646924): tenascin isoform X1 [K06252]
TNR (101664456): tenascin-R [K06252]
CD44 (101655560): CD44 antigen isoform X11 [K06256]
SHC1 (101638643): SHC-transforming protein 1 [K06279]
ITGA5 (101640652): integrin alpha-5 [K06484]
ITGB3 (101653361): integrin beta-3 [K06493]
ABL1 (101659985): tyrosine-protein kinase ABL1 isoform X1 [K06619; EC 2.7.10.2]
E2F3 (101646404): transcription factor E2F3 [K06620]
123521593: cyclin-dependent kinase 4 inhibitor B-like [K06621]
CDKN1B (101641071): cyclin-dependent kinase inhibitor 1B [K06624]
CDKN1A (101660587): cyclin-dependent kinase inhibitor 1 [K06625]
CCNE1 (101649401): G1/S-specific cyclin-E1 isoform X1 [K06626]
CCNE2 (101651720): G1/S-specific cyclin-E2 [K06626]
MDM2 (101658440): E3 ubiquitin-protein ligase Mdm2 isoform X1 [K06643; EC 2.3.2.27]
CDC25A (101640269): M-phase inducer phosphatase 1 isoform X1 [K06645; EC 3.1.3.48]
IRS2 (101640484): insulin receptor substrate 2 [K07187]
MTOR (101664135): serine/threonine-protein kinase mTOR isoform X1 [K07203; EC 2.7.11.1]
RPTOR (101649939): regulatory-associated protein of mTOR [K07204]
IKBKB (101657011): inhibitor of nuclear factor kappa-B kinase subunit beta [K07209; EC 2.7.11.10]
101642387: cytochrome P450 1B1 [K07410; EC 1.14.14.1]
101646845: 1,25-dihydroxyvitamin D(3) 24-hydroxylase, mitochondrial [K07436; EC 1.14.15.16]
VIM (101646327): vimentin [K07606]
KRAS (101639926): GTPase KRas isoform X3 [K07827]
101649328: GTPase NRas-like [K07828]
NRAS (101653520): GTPase NRas [K07828]
MMP16 (101659369): matrix metalloproteinase-16 (membrane-inserted) [K07996; EC 3.4.24.-]
EZR (101658452): ezrin [K08007]
DDIT4 (101638668): DNA damage-inducible transcript 4 protein [K08270]
ST14 (101651524): suppressor of tumorigenicity 14 protein [K08670; EC 3.4.21.109]
HMGA2 (101663275): high mobility group protein HMGI-C [K09283]
HOXD10 (101658966): homeobox protein Hox-D10 [K09295]
ZEB1 (101649383): zinc finger E-box-binding homeobox 1 [K09299]
E2F2 (101661819): transcription factor E2F2 [K09389]
RASSF1 (101663982): ras association domain-containing protein 1 [K09850]
MDM4 (101642422): protein Mdm4 isoform X1 [K10127]
SERPINB5 (101638154): serpin B5 [K10139]
CCNG1 (101654443): cyclin-G1 [K10145]
TP63 (101638322): tumor protein 63 [K10149]
CCND2 (101657079): G1/S-specific cyclin-D2 [K10151]
TPM1 (101649570): tropomyosin alpha-1 chain [K10373]
UBE2I (101654925): SUMO-conjugating enzyme UBC9 [K10577]
BRCA1 (101639869): breast cancer type 1 susceptibility protein isoform X1 [K10605; EC 2.3.2.27]
HDAC4 (101640663): histone deacetylase 4 [K11406; EC 3.5.1.98]
HDAC5 (101642682): histone deacetylase 5 [K11406; EC 3.5.1.98]
SIRT1 (101655735): NAD-dependent protein deacetylase sirtuin-1 [K11411; EC 2.3.1.286]
EZH2 (101647365): histone-lysine N-methyltransferase EZH2 isoform X1 [K11430; EC 2.1.1.356]
BMI1 (101654007): polycomb complex protein BMI-1 [K11459]
101638976: endoribonuclease Dicer-like [K11592; EC 3.1.26.-]
DICER1 (101654149): endoribonuclease Dicer [K11592; EC 3.1.26.-]
PTGS2 (101653785): prostaglandin G/H synthase 2 [K11987; EC 1.14.99.1]
TRIM71 (101648043): E3 ubiquitin-protein ligase TRIM71 [K12035; EC 2.3.2.27]
HNRNPK (101652363): heterogeneous nuclear ribonucleoprotein K [K12886]
TGFB2 (101639819): transforming growth factor beta-2 proprotein isoform X2 [K13376]
SLC7A1 (101652991): solute carrier family 7 (cationic amino acid transporter), member 1 [K13863]
BAK1 (101656097): bcl-2 homologous antagonist/killer [K14021]
SLC45A3 (101644217): solute carrier family 45, member 3 [K15379]
IRS1 (101650216): insulin receptor substrate 1 [K16172]
BCL2L11 (101663725): bcl-2-like protein 11 isoform X2 [K16341]
THBS1 (101656527): thrombospondin-1 isoform X2 [K16857]
PDCD4 (101644655): programmed cell death protein 4 isoform X1 [K16865]
SPRY2 (101649491): protein sprouty homolog 2 [K17383]
PDGFB (101642424): platelet-derived growth factor subunit B [K17386]
KIF23 (101651197): kinesin-like protein KIF23 [K17387]
CDCA5 (101657873): sororin [K17390]
IGF2BP1 (101664565): insulin-like growth factor 2 mRNA-binding protein 1 [K17391]
DNMT3A (101657139): DNA (cytosine-5)-methyltransferase 3A [K17398; EC 2.1.1.37]
ZFPM2 (101642298): zinc finger protein ZFPM2 [K17442]
SHC4 (101654517): SHC-transforming protein 4 isoform X1 [K17449]
E2F1 (101660509): transcription factor E2F1 [K17454]
BMF (101658395): Bcl-2-modifying factor [K17460]
101655473: reversion-inducing-cysteine-rich protein with kazal motifs [K17461]
PRKCE (101645703): protein kinase C epsilon type isoform X1 [K18050; EC 2.7.11.13]
PRKCB (101657103): protein kinase C beta type [K19662; EC 2.7.11.13]
PRKCG (101651846): protein kinase C gamma type [K19663; EC 2.7.11.13]
NOTCH2 (101648334): neurogenic locus notch homolog protein 2 [K20994]
NOTCH3 (101662942): neurogenic locus notch homolog protein 3 [K20995]
NOTCH4 (101647029): neurogenic locus notch homolog protein 4 [K20996]
ZEB2 (101639211): zinc finger E-box-binding homeobox 2 isoform X1 [K23560]
FOXP1 (101645295): forkhead box protein P1 [K23582]

The pathway described above: MicroRNAs in cancer - Echinops telfairi (small Madagascar hedgehog)
KEGG pathway etf05206
Class: Human Diseases > Cancer: overview
